Pathway: Amino sugar and nucleotide sugar metabolism - Acidianus manzaensis
KEGG pathway aman00520
Organism: Acidianus manzaensis (Prokaryotes > Archaea > Thermoproteota > Acidianus)
Genes are placed on KEGG's reference pathway by orthology. The organism may not use every step.
Class: Metabolism > Glycan biosynthesis and metabolism

[UDP-GalNAc biosynthesis, Fru-6P => UDP-GalNAc (module M01002, complete in this genome)]
1) D-Fructose 6-phosphate => D-Glucosamine 6-phosphate. L-Glutamine + D-Fructose 6-phosphate <=> L-Glutamate + D-Glucosamine 6-phosphate (R00768, EC 2.6.1.16). Catalysed by glutamine---fructose-6-phosphate transaminase (isomerizing): B6F84_05125, B6F84_11750.
2) D-Glucosamine 6-phosphate <=> D-Galactosamine 6-phosphate (R12220, EC 5.1.3.42). Catalysed by D-glucosamine-6-phosphate 4-epimerase: B6F84_06125.
3) D-Galactosamine 6-phosphate <=> alpha-D-Galactosamine 1-phosphate (R12221, EC 5.4.2.13). Catalysed by phosphogalactosamine/phosphoglucosamine mutase: B6F84_07955.
4) alpha-D-Galactosamine 1-phosphate => N-Acetyl-alpha-D-galactosamine 1-phosphate. Acetyl-CoA + alpha-D-Galactosamine 1-phosphate <=> CoA + N-Acetyl-alpha-D-galactosamine 1-phosphate (R12242, EC 2.3.1.276). Catalysed by UDP-N-acetylglucosamine diphosphorylase / glucose-1-phosphate thymidylyltransferase / UDP-N-acetylgalactosamine diphosphorylase / glucosamine-1-phosphate N-acetyltransferase / galactosamine-1-phosphate N-acetyltransferase: B6F84_07610.
5) N-Acetyl-alpha-D-galactosamine 1-phosphate <=> UDP-N-acetyl-D-galactosamine. UTP + N-Acetyl-alpha-D-galactosamine 1-phosphate <=> Diphosphate + UDP-N-acetyl-D-galactosamine (R10183, EC 2.7.7.83). Catalysed by UDP-N-acetylglucosamine diphosphorylase / glucose-1-phosphate thymidylyltransferase / UDP-N-acetylgalactosamine diphosphorylase / glucosamine-1-phosphate N-acetyltransferase / galactosamine-1-phosphate N-acetyltransferase: B6F84_07610.

[UDP-GlcNAc biosynthesis, prokaryotes, Fru-6P => UDP-GlcNAc (module M00909, complete in this genome)]
1) D-Fructose 6-phosphate => D-Glucosamine 6-phosphate. Reaction R00768 (B6F84_05125, B6F84_11750), as in step 1 of module M01002.
2) D-Glucosamine 6-phosphate <=> alpha-D-Glucosamine 1-phosphate. alpha-D-Glucosamine 1-phosphate <=> D-Glucosamine 6-phosphate (R02060, EC 5.4.2.10). Catalysed by phosphogalactosamine/phosphoglucosamine mutase: B6F84_07955.
3) alpha-D-Glucosamine 1-phosphate => N-Acetyl-alpha-D-glucosamine 1-phosphate. Acetyl-CoA + alpha-D-Glucosamine 1-phosphate <=> CoA + N-Acetyl-alpha-D-glucosamine 1-phosphate (R05332, EC 2.3.1.157). Catalysed by UDP-N-acetylglucosamine diphosphorylase / glucose-1-phosphate thymidylyltransferase / UDP-N-acetylgalactosamine diphosphorylase / glucosamine-1-phosphate N-acetyltransferase / galactosamine-1-phosphate N-acetyltransferase: B6F84_07610.
4) N-Acetyl-alpha-D-glucosamine 1-phosphate => UDP-N-acetyl-alpha-D-glucosamine. UTP + N-Acetyl-alpha-D-glucosamine 1-phosphate <=> Diphosphate + UDP-N-acetyl-alpha-D-glucosamine (R00416, EC 2.7.7.23). Catalysed by UDP-N-acetylglucosamine diphosphorylase / glucose-1-phosphate thymidylyltransferase / UDP-N-acetylgalactosamine diphosphorylase / glucosamine-1-phosphate N-acetyltransferase / galactosamine-1-phosphate N-acetyltransferase: B6F84_07610.

[GDP-Man biosynthesis, Fru-6P => GDP-Man (module M01000, complete in this genome)]
1) D-Fructose 6-phosphate <=> D-Mannose 6-phosphate. D-Mannose 6-phosphate <=> D-Fructose 6-phosphate (R00772, EC 5.3.1.8). Catalysed by glucose/mannose-6-phosphate isomerase: B6F84_06125.
2) D-Mannose 6-phosphate <=> D-Mannose 1-phosphate (R01818, EC 5.4.2.8). Catalysed by phosphomannomutase / phosphoglucomutase: B6F84_07955.
3) D-Mannose 1-phosphate <=> GDP-mannose. GTP + D-Mannose 1-phosphate <=> Diphosphate + GDP-mannose (R00885, EC 2.7.7.13). Catalysed by mannose-1-phosphate guanylyltransferase: B6F84_10105.

[UDP-Glc biosynthesis, Glc => UDP-Glc (module M00549, partly present)]
1) alpha-D-Glucose => alpha-D-Glucose 6-phosphate. Reaction R01786 or R02189. No gene is listed for this step.
2) alpha-D-Glucose 6-phosphate <=> D-Glucose 1-phosphate. D-Glucose 1-phosphate <=> alpha-D-Glucose 6-phosphate (R00959, EC 5.4.2.2). Catalysed by phosphomannomutase / phosphoglucomutase: B6F84_07955.
3) D-Glucose 1-phosphate <=> UDP-glucose. UTP + D-Glucose 1-phosphate <=> Diphosphate + UDP-glucose (R00289, EC 2.7.7.9). Catalysed by UTP--glucose-1-phosphate uridylyltransferase: B6F84_00405.

[UDP-Xyl/L-Ara biosynthesis, UDP-Glc => UDP-Xyl => UDP-L-Ala (module M00997, partly present)]
1) UDP-glucose => UDP-glucuronate. UDP-glucose + H2O + 2 NAD+ <=> UDP-glucuronate + 2 NADH + 2 H+ (R00286, EC 1.1.1.22). Catalysed by UDPglucose 6-dehydrogenase: B6F84_00410.
2) UDP-glucuronate => UDP-D-xylose. UDP-glucuronate <=> UDP-D-xylose + CO2 (R01384, EC 4.1.1.35). Catalysed by UDP-glucuronate decarboxylase: B6F84_00415.
3) UDP-D-xylose <=> UDP-L-arabinose. Reaction R01473. No gene is listed for this step.

[Further reactions]
- UDP-glucose <=> UDP-alpha-D-galactose (R00291, EC 5.1.3.2). Catalysed by UDP-glucose 4-epimerase: B6F84_01640.
- N-Acetyl-D-glucosamine 6-phosphate => D-Glucosamine 6-phosphate. N-Acetyl-D-glucosamine 6-phosphate + H2O <=> D-Glucosamine 6-phosphate + Acetate (R02059, EC 3.5.1.25). Catalysed by N-acetylglucosamine-6-phosphate deacetylase: B6F84_05120.
- alpha-D-Glucose 6-phosphate <=> beta-D-Fructose 6-phosphate (R02740, EC 5.3.1.9). Catalysed by glucose/mannose-6-phosphate isomerase: B6F84_06125.
- alpha-D-Glucose 6-phosphate <=> D-Fructose 6-phosphate (R13199, EC 5.3.1.9). Catalysed by glucose/mannose-6-phosphate isomerase: B6F84_06125.
- D-Glucose 1-phosphate => dTDP-glucose. dTTP + D-Glucose 1-phosphate <=> Diphosphate + dTDP-glucose (R02328, EC 2.7.7.24). Catalysed by glucose-1-phosphate thymidylyltransferase: B6F84_00475, B6F84_11745, B6F84_13680; UDP-N-acetylglucosamine diphosphorylase / glucose-1-phosphate thymidylyltransferase / UDP-N-acetylgalactosamine diphosphorylase / glucosamine-1-phosphate N-acetyltransferase / galactosamine-1-phosphate N-acetyltransferase: B6F84_07610.
- UDP-glucose => UDP-6-sulfoquinovose. UDP-glucose + Sulfite <=> UDP-6-sulfoquinovose + H2O (R05775, EC 3.13.1.1). Catalysed by UDP-sulfoquinovose synthase: B6F84_09460.

[Modules complete in this genome]
- UDP-GlcNAc biosynthesis, prokaryotes, Fru-6P => UDP-GlcNAc (M00909)
- UDP-GalNAc biosynthesis, Fru-6P => UDP-GalNAc (M01002)
- GDP-Man biosynthesis, Fru-6P => GDP-Man (M01000)
